# Glyoxylate and dicarboxylate metabolism - Leucobacter rhizosphaerae
KEGG pathway lrp00630
Organism: Leucobacter rhizosphaerae (Prokaryotes > Bacteria > Actinomycetota > Leucobacter)
Projected from a reference pathway through KEGG orthologs, so not all of it need apply to this organism.
Class: Metabolism > Carbohydrate metabolism

Glyoxylate cycle (module M00012, complete in this genome)
(1) Acetyl-CoA + Oxaloacetate <=> Citrate. Citrate + CoA <=> Acetyl-CoA + H2O + Oxaloacetate (R00351, EC 2.3.3.1, 2.3.3.5). Catalysed by citrate synthase: MUN76_00805; 2-methylcitrate synthase: MUN76_00755.
(2) Citrate <=> cis-Aconitate. Citrate <=> cis-Aconitate + H2O (R01325, EC 4.2.1.3). Catalysed by aconitate hydratase A / 2-methylisocitrate dehydratase: acnA (MUN76_02670).
(3) cis-Aconitate <=> Isocitrate. Isocitrate <=> cis-Aconitate + H2O (R01900, EC 4.2.1.3). Catalysed by aconitate hydratase A / 2-methylisocitrate dehydratase: acnA.
(4) Isocitrate => Glyoxylate. Isocitrate <=> Succinate + Glyoxylate (R00479, EC 4.1.3.1). Catalysed by isocitrate/methylisocitrate lyase: MUN76_01830.
(5) Acetyl-CoA + Glyoxylate <=> (S)-Malate. (S)-Malate + CoA <=> Acetyl-CoA + H2O + Glyoxylate (R00472, EC 2.3.3.9). Catalysed by malate synthase: aceB (MUN76_03905), MUN76_12150.
(6) (S)-Malate <=> Oxaloacetate. (S)-Malate + NAD+ <=> Oxaloacetate + NADH + H+ (R00342, EC 1.1.1.37). Catalysed by malate dehydrogenase: MUN76_00890.

Further reactions
* Acetyl-CoA => Acetoacetyl-CoA. 2 Acetyl-CoA <=> CoA + Acetoacetyl-CoA (R00238, EC 2.3.1.9). Catalysed by acetyl-CoA C-acetyltransferase: MUN76_08480, MUN76_12320.
* Propanoyl-CoA => (S)-Methylmalonyl-CoA. ATP + Propanoyl-CoA + HCO3- <=> ADP + Orthophosphate + (S)-Methylmalonyl-CoA (R01859, EC 6.4.1.3). Catalysed by acetyl-CoA/propionyl-CoA/long-chain acyl-CoA carboxylase, biotin carboxylase, biotin carboxyl carrier protein: MUN76_07410; propionyl-CoA/long-chain acyl-CoA carboxylase carboxyl transferase subunit: MUN76_07290.
* Glycolate + Oxygen <=> Glyoxylate + Hydrogen peroxide (R00475, EC 1.1.3.15). Catalysed by glycolate dehydrogenase FAD-linked subunit: MUN76_03350.
* Glycine => L-Serine. 5,10-Methylenetetrahydrofolate + Glycine + H2O <=> Tetrahydrofolate + L-Serine (R00945, EC 2.1.2.1). Catalysed by glycine hydroxymethyltransferase: MUN76_07260.
* Hydroxypyruvate => D-Glycerate. D-Glycerate + NAD+ <=> Hydroxypyruvate + NADH + H+ (R01388, EC 1.1.1.26). Catalysed by glyoxylate reductase: MUN76_08995.
* Glycine => Ammonia. Glycine + Tetrahydrofolate + NAD+ <=> 5,10-Methylenetetrahydrofolate + Ammonia + CO2 + NADH + H+ (R01221, EC 1.4.1.27). Catalysed by glycine cleavage system P protein (glycine dehydrogenase): gcvP (MUN76_14455); dihydrolipoyl dehydrogenase: lpdA (MUN76_02605); glycine cleavage system T protein (aminomethyltransferase): gcvT (MUN76_14460); glycine cleavage system H protein: gcvH (MUN76_14465).
* 2-Oxoglutarate + Glyoxylate => 2-Hydroxy-3-oxoadipate. 2-Hydroxy-3-oxoadipate + CO2 <=> 2-Oxoglutarate + Glyoxylate (R00474, EC 2.2.1.5). Catalysed by multifunctional 2-oxoglutarate metabolism enzyme: MUN76_04840.
* Glycolate => Glyoxylate. Glycolate + Acceptor <=> Glyoxylate + Reduced acceptor (R00476, EC 1.1.99.14). Catalysed by glycolate dehydrogenase FAD-linked subunit: MUN76_03350.
* Glycolate <=> Glyoxylate. Glycolate + NAD+ <=> Glyoxylate + NADH + H+ (R00717, EC 1.1.1.26). Catalysed by glyoxylate reductase: MUN76_08995.
* L-Glutamate => L-Glutamine. ATP + L-Glutamate + Ammonia <=> ADP + Orthophosphate + L-Glutamine (R00253, EC 6.3.1.2). Catalysed by glutamine synthetase: glnA (MUN76_02570), glnA (MUN76_02580), MUN76_04870, MUN76_06360, MUN76_11490, MUN76_14445.
* Hydroxypyruvate <=> 2-Hydroxy-3-oxopropanoate (R01394, EC 5.3.1.22). Catalysed by hydroxypyruvate isomerase: MUN76_09435.
* D-Glycerate => 2-Phospho-D-glycerate. D-Glycerate + ATP <=> 2-Phospho-D-glycerate + ADP (R08572, EC 2.7.1.165). Catalysed by glycerate 2-kinase: MUN76_10455.
* Acetate => Acetyl-CoA. ATP + Acetate + CoA <=> AMP + Diphosphate + Acetyl-CoA (R00235, EC 6.2.1.1). Catalysed by acetyl-CoA synthetase: acs (MUN76_06970), MUN76_12130.
* 4-Hydroxy-2-oxoglutarate <=> Pyruvate + Glyoxylate (R00470, EC 4.1.3.42). Catalysed by 2-dehydro-3-deoxyphosphogluconate aldolase / (4S)-4-hydroxy-2-oxoglutarate aldolase: MUN76_08910.
* N-Formylderivatives => Formate. Formamide + H2O <=> Formate + Ammonia (R00524, EC 3.5.1.49). Catalysed by formamidase: MUN76_00100.
* N-Formylderivatives => Formate. 10-Formyltetrahydrofolate + H2O <=> Formate + Tetrahydrofolate (R00944, EC 3.5.1.10). Catalysed by formyltetrahydrofolate deformylase: purU (MUN76_07265).
* meso-Tartaric acid <=> 2-Hydroxy-3-oxosuccinate. meso-Tartaric acid + NAD+ <=> 2-Hydroxy-3-oxosuccinate + NADH + H+ (R02545, EC 1.1.1.93). Catalysed by tartrate dehydrogenase/decarboxylase / D-malate dehydrogenase: MUN76_09650, MUN76_10450.
* (R,R)-Tartaric acid <=> 2-Hydroxy-3-oxosuccinate. (R,R)-Tartaric acid + NAD+ <=> 2-Hydroxy-3-oxosuccinate + NADH + H+ (R06180, EC 1.1.1.93). Catalysed by tartrate dehydrogenase/decarboxylase / D-malate dehydrogenase: MUN76_09650, MUN76_10450.

Modules complete in this genome
* Glyoxylate cycle (M00012)
* Glycine cleavage system (M00621)
